Phenylalanine metabolism - Flavobacterium acetivorans
KEGG pathway fav00360
Organism: Flavobacterium acetivorans (Prokaryotes > Bacteria > Bacteroidota > Flavobacterium)
Projected from a reference pathway through KEGG orthologs, so not all of it need apply to this organism.
Only part of this genome's gene assignments is listed here.
Class: Metabolism > Amino acid metabolism

Reactions:
- Phenylpyruvate <=> L-Phenylalanine. L-Phenylalanine + 2-Oxoglutarate <=> Phenylpyruvate + L-Glutamate (R00694, EC 2.6.1.9). Catalysed by histidinol-phosphate aminotransferase: hisC (LNP19_12130).
- L-Phenylalanine => 2-Phenylacetamide. L-Phenylalanine + Oxygen <=> 2-Phenylacetamide + CO2 (R00698, EC 1.11.1.21). Catalysed by catalase-peroxidase: katG (LNP19_08095).
